Alanine and Aspartate Metabolism in Brevibacillus panacihumi W25
Subsystem of EMBL GEMs Brevibacillus panacihumi W25, a genome-scale metabolic model of Brevibacillus panacihumi W25. It holds 6 reactions and 11 genes.
The model file names no subsystems; reactions are grouped by the subsystem or pathway that their identifiers have in BiGG, VMH, KEGG or MetaCyc, so a group may be only a fragment of its pathway.

1. Alanine racemase, EC 5.1.1.1
   L-Alanine ⇌ D-Alanine  (cytosol)
   Genes: WP_023556677.1 or WP_051410134.1

2. L-alanine transaminase, EC 2.6.1.2
   2-Oxoglutarate + L-Alanine ⇌ L-Glutamate + Pyruvate  (cytosol)
   Genes: WP_023556078.1 or WP_023558351.1

3. Aspartate transaminase, EC 2.6.1.1
   2-Oxoglutarate + L-Aspartate ⇌ L-Glutamate + Oxaloacetate  (cytosol)
   Genes: WP_023556532.1 or WP_023556903.1 or WP_023558351.1 or WP_023558399.1

4. L-asparaginase, EC 3.5.1.38
   L-Asparagine + H2O → L-Aspartate + Ammonium  (cytosol)
   Genes: WP_023554462.1

5. Asparagine synthase (glutamine-hydrolysing), EC 6.3.5.4
   L-Aspartate + ATP + L-Glutamine + H2O → AMP + L-Asparagine + L-Glutamate + H+ + Diphosphate  (cytosol)
   Genes: WP_023554683.1 or WP_023554820.1

6. L-aspartase, EC 4.3.1.1
   L-Aspartate → Fumarate + Ammonium  (cytosol)
   Genes: WP_023557269.1

Genes: WP_023556677.1, WP_051410134.1, WP_023556078.1, WP_023558351.1, WP_023554462.1, WP_023554683.1, WP_023554820.1, WP_023557269.1, WP_023556532.1, WP_023556903.1, WP_023558399.1